One subsystem of Citrobacter_braakii_strain_FDAARGOS_638_strain_Not_applicable_SEED_model (emmamglass/reconstructor), a genome-scale metabolic model of Citrobacter braakii: 19 reactions and 28 genes.
The model file names no subsystems; reactions are grouped by the subsystem or pathway that their identifiers have in BiGG, VMH, KEGG or MetaCyc, so a group may be only a fragment of its pathway.

1. ATP:D-ribulose 5-phosphotransferase, EC 2.7.1.16, 2.7.1.47
   ATP + D-Ribulose <-> ADP + H+ + D-Ribulose5-phosphate  (cytosol_0)
   Genes: fig|57706.84.peg.2090 or (fig|57706.84.peg.345 or fig|57706.84.peg.4953) or fig|57706.84.peg.4549

2. ATP:D-glucuronate 1-phosphotransferase, EC 2.7.1.43
   ATP + Glucuronate <-> ADP + H+ + 1-Phospho-alpha-D-glucuronate  (cytosol_0)
   Genes: fig|57706.84.peg.345 or fig|57706.84.peg.4953

3. L Arabinose aldose ketose isomerase, EC 5.3.1.4
   L-Arabinose <-> L-Ribulose  (cytosol_0)
   Genes: fig|57706.84.peg.2089 or fig|57706.84.peg.3885

4. ATP:L-ribulose 5-phosphotransferase, EC 2.7.1.16
   ATP + L-Ribulose <-> ADP + H+ + L-ribulose-5-phosphate  (cytosol_0)
   Genes: fig|57706.84.peg.2090

5. L-ribulose-5-phosphate 4-epimerase, EC 5.1.3.4
   L-ribulose-5-phosphate <-> D-Xylulose5-phosphate  (cytosol_0)
   Genes: fig|57706.84.peg.1125 or fig|57706.84.peg.2088

6. ATP:D-xylulose 5-phosphotransferase, EC 2.7.1.17
   ATP + D-Lyxulose <-> ADP + H+ + D-Xylulose5-phosphate  (cytosol_0)
   Genes: fig|57706.84.peg.1108

7. L-ribulose-5-phosphate 3-epimerase, EC 5.-.-.-, 5.1.3.1, 5.1.3.22
   L-ribulose-5-phosphate <-> L-Xylulose 5-phosphate  (cytosol_0)
   Genes: fig|57706.84.peg.2832

8. D xylose aldose ketose isomerase, EC 5.3.1.5
   Xylose <-> D-Lyxulose  (cytosol_0)
   Genes: fig|57706.84.peg.1109 or fig|57706.84.peg.1596

9. UTP:alpha-D-glucose-1-phosphate uridylyltransferase, EC 2.7.7.9
   UTP + Glucose-1-phosphate <-> PPi + UDP-glucose  (cytosol_0)
   Genes: fig|57706.84.peg.3453 or fig|57706.84.peg.4475

10. UDP glucose NAD plus 6 oxidoreductase, EC 1.1.1.22
   H2O + 2 NAD + UDP-glucose <-> 2 NADH + 3 H+ + UDPglucuronate  (cytosol_0)
   Genes: fig|57706.84.peg.4457

11. 3-Dehydro-L-gulonate:NADP+ 2-oxidoreductase, EC 1.1.1.130
   NADP + 3-Dehydro-L-gulonate <-> NADPH + H+ + 2,3-Dioxo-L-gulonate  (cytosol_0)
   Genes: fig|57706.84.peg.1118 or fig|57706.84.peg.1118

12. 3-Dehydro-L-gulonate:NAD+ 2-oxidoreductase, EC 1.1.1.130
   NAD + 3-Dehydro-L-gulonate <-> NADH + H+ + 2,3-Dioxo-L-gulonate  (cytosol_0)
   Genes: fig|57706.84.peg.1118 or fig|57706.84.peg.1118

13. D Galacturonate aldose ketose isomerase, EC 5.3.1.12
   D-Galacturonate <-> D-Tagaturonate  (cytosol_0)
   Genes: fig|57706.84.peg.638

14. D-Altronate:NAD+ 3-oxidoreductase, EC 1.1.1.58
   NAD + D-Altronate <-> NADH + H+ + D-Tagaturonate  (cytosol_0)
   Genes: fig|57706.84.peg.3806 or fig|57706.84.peg.1966

15. ATP L xylulose 1 phosphotransferase, EC 2.7.1.5
   ATP + L-Lyxulose <-> ADP + H+ + L-Xylulose 1-phosphate  (cytosol_0)
   Genes: fig|57706.84.peg.1457

16. D-Mannonate:NAD+ 5-oxidoreductase, EC 1.1.1.57
   NAD + D-Mannonate <-> NADH + H+ + D-Fructuronate  (cytosol_0)
   Genes: fig|57706.84.peg.1932 or fig|57706.84.peg.4637 or fig|57706.84.peg.3838

17. D glucuronate aldose ketose isomerase, EC 5.3.1.12
   Glucuronate <-> D-Fructuronate  (cytosol_0)
   Genes: fig|57706.84.peg.638

18. D-mannonate hydro-lyase, EC 4.2.1.8
   D-Mannonate -> H2O + 2-keto-3-deoxygluconate  (cytosol_0)
   Genes: fig|57706.84.peg.4636 or fig|57706.84.peg.1931 or fig|57706.84.peg.3840

19. 2-Dehydro-3-deoxy-D-gluconate:NAD+ 5-oxidoreductase, EC 1.1.1.125, 1.1.1.127
   NAD + 2-keto-3-deoxygluconate <-> NADH + H+ + 2,5-Diketo-3-deoxy-D-gluconate  (cytosol_0)
   Genes: (fig|57706.84.peg.4071 or fig|57706.84.peg.391) or (fig|57706.84.peg.4071 or fig|57706.84.peg.391)

Subsystem: Pentose and glucuronate interconversions